Quorum sensing - Microbacterium neungamense
KEGG pathway mnf02024
Organism: Microbacterium neungamense (Prokaryotes > Bacteria > Actinomycetota > Microbacterium)
The steps and any description are KEGG's general ones. This genome's genes are matched to them by orthology.
Class: Cellular Processes > Cellular community - prokaryotes

Interactions and regulation (reference wiring, genes placed by orthology):
Key: -> activation, -| inhibition, => induced expression, =| repressed expression, --- binding, -+- dissociation, ..> indirect effect, -/- lost interaction, ... state change.
JSY13_03225 [luxS] is linked to R-THMF (relation type not given)

Genes:
JSY13_03225: S-ribosylhomocysteine lyase [K07173; EC 4.4.1.21]
JSY13_07930: 3-deoxy-7-phosphoheptulonate synthase class II [K01626; EC 2.5.1.54]
JSY13_04580: chorismate-binding protein [K13063; EC 2.6.1.86]
JSY13_00780: response regulator transcription factor [K07667]
JSY13_04755: extracellular solute-binding protein [K02055]
JSY13_04765: ABC transporter permease [K02053]
JSY13_04760: ABC transporter permease [K02054]
JSY13_04750: ABC transporter ATP-binding protein [K02052]
JSY13_02350: ABC transporter substrate-binding protein [K01999]
JSY13_02370: branched-chain amino acid ABC transporter permease [K01997]
JSY13_02365: branched-chain amino acid ABC transporter permease [K01998]
JSY13_02360: ABC transporter ATP-binding protein [K01995]
JSY13_02355: ABC transporter ATP-binding protein [K01996]
JSY13_05765: AMP-binding protein [K01897; EC 6.2.1.3]
JSY13_07940: long-chain fatty acid--CoA ligase [K01897; EC 6.2.1.3]
ribD (JSY13_03030): bifunctional diaminohydroxyphosphoribosylaminopyrimidine deaminase/5-amino-6-(5-phosphoribosylamino)uracil reductase RibD [K11752; EC 3.5.4.26, 1.1.1.193]
JSY13_09590: DMT family transporter [K09936]
JSY13_03465: ABC transporter substrate-binding protein [K15580]
JSY13_03470: ABC transporter permease [K15581]
JSY13_03475: ABC transporter permease [K15582]
JSY13_03480: ABC transporter ATP-binding protein [K10823]
JSY13_02550: ATP-binding cassette domain-containing protein [K10823]
JSY13_01190: hypothetical protein [K02035]
JSY13_01950: ABC transporter substrate-binding protein [K02035]
JSY13_04310: ABC transporter substrate-binding protein [K02035]
JSY13_07480: ABC transporter substrate-binding protein [K02035]
JSY13_01955: ABC transporter permease [K02033]
JSY13_04305: ABC transporter permease [K02033]
JSY13_07475: ABC transporter permease [K02033]
JSY13_01960: ABC transporter permease [K02034]
JSY13_04300: ABC transporter permease [K02034]
JSY13_07470: ABC transporter permease [K02034]
JSY13_04295: ABC transporter ATP-binding protein [K02031]
JSY13_07465: ABC transporter ATP-binding protein [K02031]
JSY13_01965: ABC transporter ATP-binding protein [K02031]
yidC (JSY13_12400): membrane protein insertase YidC [K03217]
secE (JSY13_10165): preprotein translocase subunit SecE [K03073]
secG (JSY13_07600): preprotein translocase subunit SecG [K03075]
secY (JSY13_10345): preprotein translocase subunit SecY [K03076]
JSY13_06350: preprotein translocase subunit YajC [K03210]
secA (JSY13_04110): preprotein translocase subunit SecA [K03070; EC 7.4.2.8]
ftsY (JSY13_05530): signal recognition particle-docking protein FtsY [K03110]
ffh (JSY13_05555): signal recognition particle protein [K03106; EC 3.6.5.4]
